DNA damage response > nonhomologous end-joining (NHEJ) repair > LIG4-XRCC4 ligase complex > component XRCC4
Eucalyptus grandis, MapMan bin assignment (PLAZA 5.0)

Identifier: 14.4.3.2
Parent bin: DNA damage response > nonhomologous end-joining (NHEJ) repair > LIG4-XRCC4 ligase complex

Genes assigned to this bin (1):
- LOC104414567 (DNA repair protein XRCC4)
